Organism: Phenylobacterium parvum. Proteins placed by automatic annotation (unreviewed entries).

Member: anhydro-N-acetylmuramic acid kinase (EC 2.7.1.170). Genes: anmK (HYN04_07340, A0A2Z3HXN8)
  1,6-anhydro-N-acetyl-beta-muramate + ATP + H2O = N-acetyl-D-muramate 6-phosphate + ADP + H(+) [RHEA:24952]

Pathway: 1,6-anhydro-N-acetylmuramate degradation (amino-sugar metabolism) in Phenylobacterium parvum.
